Nicotinate and nicotinamide metabolism - Rickettsia canadensis CA410
KEGG pathway rcc00760
Organism: Rickettsia canadensis CA410 (Prokaryotes > Bacteria > Alphaproteobacteria > Rickettsia)
Projected from a reference pathway through KEGG orthologs, so not all of it need apply to this organism.
Class: Metabolism > Metabolism of cofactors and vitamins

## Reactions
Succinate semialdehyde => Succinate. Succinate semialdehyde + NAD+ + H2O <=> Succinate + NADH + H+ (R00713, EC 1.2.1.16). Catalysed by succinate-semialdehyde dehydrogenase / glutarate-semialdehyde dehydrogenase: RCA_02785.
Succinate semialdehyde => Succinate. Succinate semialdehyde + NADP+ + H2O <=> Succinate + NADPH + H+ (R00714, EC 1.2.1.16, 1.2.1.79). Catalysed by succinate-semialdehyde dehydrogenase / glutarate-semialdehyde dehydrogenase: RCA_02785.
NAD+ => NADP+. ATP + NAD+ <=> ADP + NADP+ (R00104, EC 2.7.1.23). Catalysed by NAD+ kinase: ppnK (RCA_02835).
NAD+ <=> NADP+. NADPH + NAD+ + H+ <=> NADP+ + NADH + H+ (R13176, EC 7.1.1.1). Catalysed by proton-translocating NAD(P)+ transhydrogenase subunit alpha: RCA_05135.
